MapMan bin: Solute transport > carrier-mediated transport > MFS superfamily > SP family > monosaccharide transporter (STP)
Species: Hordeum vulgare
Database: MapMan bin assignment (PLAZA 5.0)
Identifier: 24.2.2.1.6
Parent bin: Solute transport > carrier-mediated transport > MFS superfamily > SP family

Genes assigned to this bin (28):
- Horvu_MOREX_2H01G384400
- Horvu_MOREX_4H01G534300
- Horvu_MOREX_5H01G002500
- Horvu_MOREX_5H01G300500
- Horvu_MOREX_3H01G117200
- Horvu_MOREX_2H01G476100
- Horvu_MOREX_6H01G530200
- Horvu_MOREX_7H01G087000
- Horvu_MOREX_6H01G171500
- Horvu_MOREX_2H01G273900
- Horvu_MOREX_4H01G504200
- Horvu_MOREX_5H01G377300
- Horvu_MOREX_7H01G392500
- Horvu_MOREX_3H01G633900
- Horvu_MOREX_1H01G598700
- Horvu_MOREX_1H01G488400
- Horvu_MOREX_2H01G475800
- Horvu_MOREX_4H01G381800
- Horvu_MOREX_5H01G310800
- Horvu_MOREX_6H01G530100
- Horvu_MOREX_7H01G087600
- Horvu_MOREX_2H01G476200
- Horvu_MOREX_1H01G088800
- Horvu_MOREX_2H01G476000
- Horvu_MOREX_5H01G377100
- Horvu_MOREX_2H01G476500
- Horvu_MOREX_3H01G633800
- Horvu_MOREX_1H01G354000
